Type III secretion system in Dichelobacter nodosus VCS1703A

Genome GCF_000015345.1 (Gammaproteobacteria); 2 of 37 orthologous groups present.

- MltE, Lytic murein transglycosylase or regulatory protein (may contain LysM/invasin domain), includes type III secretion system proteins IagB/IpgF/YsaH (COG0741): DNO_RS03085 (WP_012030966.1, 621 aa), DNO_RS07040 (WP_123962257.1, 230 aa), DNO_RS07140 (WP_012030968.1, 517 aa)
- YopM, Type III secretion system effector YopM, contains leucine-rich repeats (COG4886): DNO_RS00030 (WP_011927768.1, 460 aa)
Not found in this genome: FlgN (COG3418), LcrH (COG6021), LcrQ (COG6030), SctA (COG6009), SctB (COG6010), SctD (COG6011), SctE (COG5613), SctF (COG6012), SctG (COG3126), SctI (COG6013), SctJ (COG4669), SctK (COG6014), SctL (COG1317), SctN (COG1157), SctO (COG6015), SctP (COG6016), SctQ (COG1886), SctR (COG4790), SctS (COG4794), SctT (COG4791), SctU (COG4792), SctV (COG4789), SctW (COG6017), SycN (COG6023), TyeA (COG6024), YlqH (COG2257), YopE (COG6025), YopH (COG5599), YopP (COG6026), YopR (COG6028), YopT (COG6029), YscB (COG6020), YscE (COG6019), YscG (COG6018), YscX (COG6022)
